# Peptidoglycan biosynthesis - Pseudochrobactrum sp. XF203
KEGG pathway psxf00550
Organism: Pseudochrobactrum sp. XF203 (Prokaryotes > Bacteria > Alphaproteobacteria > Pseudochrobactrum)
Genes are placed on KEGG's reference pathway by orthology. The organism may not use every step.
Class: Metabolism > Glycan biosynthesis and metabolism

## Reactions
  UDP-N-acetyl-alpha-D-glucosamine => UDP-N-acetyl-3-(1-carboxyvinyl)-D-glucosamine. Phosphoenolpyruvate + UDP-N-acetyl-alpha-D-glucosamine <=> UDP-N-acetyl-3-(1-carboxyvinyl)-D-glucosamine + Orthophosphate (R00660, EC 2.5.1.7). Catalysed by UDP-N-acetylglucosamine 1-carboxyvinyltransferase: murA (LDL70_17035).
  UDP-N-acetyl-3-(1-carboxyvinyl)-D-glucosamine => UDP-N-acetylmuramate. UDP-N-acetylmuramate + NAD+ <=> UDP-N-acetyl-3-(1-carboxyvinyl)-D-glucosamine + NADH + H+ (R03191, EC 1.3.1.98). Catalysed by UDP-N-acetylmuramate dehydrogenase: murB (LDL70_10060).
  UDP-N-acetylmuramate => UDP-N-acetylmuramoyl-L-alanine. ATP + UDP-N-acetylmuramate + L-Alanine <=> ADP + Orthophosphate + UDP-N-acetylmuramoyl-L-alanine (R03193, EC 6.3.2.8). Catalysed by UDP-N-acetylmuramate--alanine ligase: murC (LDL70_10065).
  UDP-N-acetylmuramoyl-L-alanine => UDP-N-acetylmuramoyl-L-alanyl-D-glutamate. ATP + UDP-N-acetylmuramoyl-L-alanine + D-Glutamate <=> ADP + Orthophosphate + UDP-N-acetylmuramoyl-L-alanyl-D-glutamate (R02783, EC 6.3.2.9). Catalysed by UDP-N-acetylmuramoylalanine--D-glutamate ligase: murD (LDL70_10080).
  UDP-N-acetylmuramoyl-L-alanyl-gamma-D-glutamyl-L-lysine + D-Alanyl-D-alanine => UDPMurNAc(oyl-L-Ala-D-gamma-Glu-L-Lys-D-Ala-D-Ala). ATP + UDP-N-acetylmuramoyl-L-alanyl-gamma-D-glutamyl-L-lysine + D-Alanyl-D-alanine <=> ADP + Orthophosphate + UDPMurNAc(oyl-L-Ala-D-gamma-Glu-L-Lys-D-Ala-D-Ala) (R04573, EC 6.3.2.10). Catalysed by UDP-N-acetylmuramoyl-tripeptide--D-alanyl-D-alanine ligase: LDL70_10090.
  UDPMurNAc(oyl-L-Ala-D-gamma-Glu-L-Lys-D-Ala-D-Ala) + di-trans,poly-cis-Undecaprenyl phosphate => MurAc(oyl-L-Ala-D-gamma-Glu-L-Lys-D-Ala-D-Ala)-diphospho-undecaprenol. UDPMurNAc(oyl-L-Ala-D-gamma-Glu-L-Lys-D-Ala-D-Ala) + di-trans,poly-cis-Undecaprenyl phosphate <=> UMP + MurAc(oyl-L-Ala-D-gamma-Glu-L-Lys-D-Ala-D-Ala)-diphospho-undecaprenol (R05629, EC 2.7.8.13). Catalysed by phospho-N-acetylmuramoyl-pentapeptide-transferase: mraY (LDL70_10085).
  MurAc(oyl-L-Ala-D-gamma-Glu-L-Lys-D-Ala-D-Ala)-diphospho-undecaprenol => Undecaprenyl-diphospho-N-acetylmuramoyl-(N-acetylglucosamine)-L-alanyl-gamma-D-glutamyl-L-lysyl-D-alanyl-D-alanine. MurAc(oyl-L-Ala-D-gamma-Glu-L-Lys-D-Ala-D-Ala)-diphospho-undecaprenol + UDP-N-acetyl-alpha-D-glucosamine <=> Undecaprenyl-diphospho-N-acetylmuramoyl-(N-acetylglucosamine)-L-alanyl-gamma-D-glutamyl-L-lysyl-D-alanyl-D-alanine + UDP (R05662, EC 2.4.1.227). Catalysed by UDP-N-acetylglucosamine--N-acetylmuramyl-(pentapeptide) pyrophosphoryl-undecaprenol N-acetylglucosamine transferase: murG (LDL70_10070).
  UDP-N-acetylmuramoyl-L-alanyl-D-glutamate => UDP-N-acetylmuramoyl-L-alanyl-gamma-D-glutamyl-meso-2,6-diaminopimelate. ATP + UDP-N-acetylmuramoyl-L-alanyl-D-glutamate + meso-2,6-Diaminoheptanedioate <=> ADP + Orthophosphate + UDP-N-acetylmuramoyl-L-alanyl-gamma-D-glutamyl-meso-2,6-diaminopimelate (R02788, EC 6.3.2.13). Catalysed by UDP-N-acetylmuramoyl-L-alanyl-D-glutamate--2,6-diaminopimelate ligase: LDL70_10095.
  UDP-N-acetylmuramoyl-L-alanyl-gamma-D-glutamyl-meso-2,6-diaminopimelate + D-Alanyl-D-alanine => UDP-N-acetylmuramoyl-L-alanyl-D-glutamyl-6-carboxy-L-lysyl-D-alanyl-D-alanine. ATP + UDP-N-acetylmuramoyl-L-alanyl-gamma-D-glutamyl-meso-2,6-diaminopimelate + D-Alanyl-D-alanine <=> ADP + Orthophosphate + UDP-N-acetylmuramoyl-L-alanyl-D-glutamyl-6-carboxy-L-lysyl-D-alanyl-D-alanine (R04617, EC 6.3.2.10). Catalysed by UDP-N-acetylmuramoyl-tripeptide--D-alanyl-D-alanine ligase: LDL70_10090.
  UDP-N-acetylmuramoyl-L-alanyl-D-glutamyl-6-carboxy-L-lysyl-D-alanyl-D-alanine + di-trans,poly-cis-Undecaprenyl phosphate => Undecaprenyl-diphospho-N-acetylmuramoyl-L-alanyl-D-glutamyl-meso-2,6-diaminopimeloyl-D-alanyl-D-alanine. UDP-N-acetylmuramoyl-L-alanyl-D-glutamyl-6-carboxy-L-lysyl-D-alanyl-D-alanine + di-trans,poly-cis-Undecaprenyl phosphate <=> UMP + Undecaprenyl-diphospho-N-acetylmuramoyl-L-alanyl-D-glutamyl-meso-2,6-diaminopimeloyl-D-alanyl-D-alanine (R05630, EC 2.7.8.13). Catalysed by phospho-N-acetylmuramoyl-pentapeptide-transferase: mraY.
  Undecaprenyl-diphospho-N-acetylmuramoyl-L-alanyl-D-glutamyl-meso-2,6-diaminopimeloyl-D-alanyl-D-alanine => Undecaprenyl-diphospho-N-acetylmuramoyl-(N-acetylglucosamine)-L-alanyl-D-glutamyl-meso-2,6-diaminopimeloyl-D-alanyl-D-alanine. Undecaprenyl-diphospho-N-acetylmuramoyl-L-alanyl-D-glutamyl-meso-2,6-diaminopimeloyl-D-alanyl-D-alanine + UDP-N-acetyl-alpha-D-glucosamine <=> Undecaprenyl-diphospho-N-acetylmuramoyl-(N-acetylglucosamine)-L-alanyl-D-glutamyl-meso-2,6-diaminopimeloyl-D-alanyl-D-alanine + UDP (R05032, EC 2.4.1.227). Catalysed by UDP-N-acetylglucosamine--N-acetylmuramyl-(pentapeptide) pyrophosphoryl-undecaprenol N-acetylglucosamine transferase: murG.
  UDP-N-acetyl-3-(1-carboxyvinyl)-D-glucosamine => UDP-N-acetylmuramate. UDP-N-acetylmuramate + NADP+ <=> UDP-N-acetyl-3-(1-carboxyvinyl)-D-glucosamine + NADPH + H+ (R03192, EC 1.3.1.98). Catalysed by UDP-N-acetylmuramate dehydrogenase: murB.
  D-Alanine <=> D-Alanyl-D-alanine. ATP + 2 D-Alanine <=> ADP + Orthophosphate + D-Alanyl-D-alanine (R01150, EC 6.3.2.4). Catalysed by D-alanine-D-alanine ligase: LDL70_07055, LDL70_10055.
  trans,trans-Farnesyl diphosphate => di-trans,poly-cis-Undecaprenyl diphosphate. trans,trans-Farnesyl diphosphate + 8 Isopentenyl diphosphate <=> di-trans,poly-cis-Undecaprenyl diphosphate + 8 Diphosphate (R06447, EC 2.5.1.31). Catalysed by undecaprenyl diphosphate synthase: LDL70_05960.
  di-trans,poly-cis-Undecaprenyl diphosphate => di-trans,poly-cis-Undecaprenyl phosphate. di-trans,poly-cis-Undecaprenyl diphosphate + H2O <=> di-trans,poly-cis-Undecaprenyl phosphate + Orthophosphate (R05627, EC 3.6.1.27). Catalysed by undecaprenyl-diphosphatase: LDL70_12045.

## Other genes on the map
  mtgA (LDL70_13510): (GenBank) monofunctional biosynthetic peptidoglycan transglycosylase [K03814; EC 2.4.99.28]
  LDL70_04090: penicillin-binding protein 1A [K05366; EC 2.4.99.28, 3.4.16.4]
  LDL70_08600: penicillin-binding protein 1A [K05366; EC 2.4.99.28, 3.4.16.4]
  pbpC (LDL70_11770): (GenBank) penicillin-binding protein 1C [K05367; EC 2.4.99.28]
  ftsW (LDL70_10075): (GenBank) putative lipid II flippase FtsW [K03588; EC 2.4.99.28]
  LDL70_10100: penicillin-binding protein 2 [K03587; EC 3.4.16.4]
  LDL70_17660: penicillin-binding protein 2 [K03587; EC 3.4.16.4]
  LDL70_06830: D-alanyl-D-alanine carboxypeptidase [K07258; EC 3.4.16.4]
